Organism: Homo sapiens

Components:
1. SIRPA (Tyrosine-protein phosphatase non-receptor type substrate 1, UniProt P78324)
2. SIRPB1 (Signal-regulatory protein beta-1 isoform 3, UniProt Q5TFQ8)
3. SIRPG (Signal-regulatory protein gamma, UniProt Q9P1W8)

hu.MAP: huMAP3_11378.1
Evidence: machine learning method evidence used in automatic assertion (ECO:0008004)

Complex: Predicted complex SIRPA-SIRPB1-SIRPG
Complex Portal accession: CPX-23249